MapMan bin: RNA biosynthesis > RNA polymerase I-dependent transcription > transcription termination factor (TTF1)
Species: Magnolia biondii
Database: MapMan bin assignment (PLAZA 5.0)
Identifier: 15.2.6
Parent bin: RNA biosynthesis > RNA polymerase I-dependent transcription

Genes assigned to this bin (1):
- MBI05_g27786_MAGBIO
